One subsystem of AGORA2 Streptococcus massiliensis DSM 18628, a genome-scale metabolic model of Streptococcus massiliensis DSM 18628, version 2.01: 4 reactions and 3 genes.

1. Alanine dehydrogenase (EC 1.4.1.1)
   L-alanine + Water + Nicotinamide adenine dinucleotide ⇌ proton + Nicotinamide adenine dinucleotide - reduced + Ammonium + Pyruvate  (cytosol)
   Genes: A3I3_RS0109545

2. Alanine Racemase, EC 5.1.1.1
   L-alanine ⇌ D-alanine  (cytosol)
   Genes: A3I3_RS0100525

3. D-alanine--D-alanine ligase (EC 6.3.2.4)
   2 D-alanine + ATP → ADP + D-Alanyl-D-alanine + proton + hydrogenphosphate  (cytosol)

4. Aspartate Transaminase, EC 2.6.1.1
   2-Oxoglutarate + L-aspartate ⇌ L-glutamate + Oxaloacetate  (cytosol)
   Genes: A3I3_RS0105410

Subsystem: Alanine and aspartate metabolism